A KEGG organism pathway
Organism: Sulfuriroseicoccus oceanibius (Prokaryotes > Bacteria > Verrucomicrobiota > Sulfuriroseicoccus)
Projected from a reference pathway through KEGG orthologs, so not all of it need apply to this organism.

Reaction sequence 1
Step 1: Pantothenate => D-4'-Phosphopantothenate. ATP + Pantothenate <=> ADP + D-4'-Phosphopantothenate (R03018, EC 2.7.1.33). Catalysed by type III pantothenate kinase: G3M56_002150.
Step 2: D-4'-Phosphopantothenate => (R)-4'-Phosphopantothenoyl-L-cysteine. CTP + D-4'-Phosphopantothenate + L-Cysteine <=> CMP + Diphosphate + (R)-4'-Phosphopantothenoyl-L-cysteine (R04231, EC 6.3.2.5). Catalysed by phosphopantothenoylcysteine decarboxylase / phosphopantothenate---cysteine ligase: G3M56_002950.
Step 3: (R)-4'-Phosphopantothenoyl-L-cysteine => Pantetheine 4'-phosphate. (R)-4'-Phosphopantothenoyl-L-cysteine <=> Pantetheine 4'-phosphate + CO2 (R03269, EC 4.1.1.36). Catalysed by phosphopantothenoylcysteine decarboxylase / phosphopantothenate---cysteine ligase: G3M56_002950.
Step 4: Pantetheine 4'-phosphate <=> Dephospho-CoA. ATP + Pantetheine 4'-phosphate <=> Diphosphate + Dephospho-CoA (R03035, EC 2.7.7.3). Catalysed by pantetheine-phosphate adenylyltransferase: coaD (G3M56_006990).
Step 5: Dephospho-CoA => CoA. ATP + Dephospho-CoA <=> ADP + CoA (R00130, EC 2.7.1.24). Catalysed by dephospho-CoA kinase: coaE (G3M56_011570).

Reaction sequence 2 (genes listed for only part of it)
Step 1: L-Valine <=> 3-Methyl-2-oxobutanoic acid. L-Valine + 2-Oxoglutarate <=> 3-Methyl-2-oxobutanoic acid + L-Glutamate (R01214, EC 2.6.1.42). Catalysed by branched-chain amino acid aminotransferase: G3M56_010735, ilvE (G3M56_013630).
Step 2: 3-Methyl-2-oxobutanoic acid => 2-Dehydropantoate. 5,10-Methylenetetrahydrofolate + 3-Methyl-2-oxobutanoic acid + H2O <=> Tetrahydrofolate + 2-Dehydropantoate (R01226, EC 2.1.2.11). Catalysed by 3-methyl-2-oxobutanoate hydroxymethyltransferase: panB (G3M56_009070).
Step 3: 2-Dehydropantoate <=> (R)-Pantoate. Reaction R02472. No gene is listed for this step.
Step 4: New starting compound: L-Aspartate => beta-Alanine. L-Aspartate <=> beta-Alanine + CO2 (R00489, EC 4.1.1.11). Catalysed by aspartate 1-decarboxylase: G3M56_008680.
Step 5: (R)-Pantoate + beta-Alanine => Pantothenate. ATP + (R)-Pantoate + beta-Alanine <=> AMP + Diphosphate + Pantothenate (R02473, EC 6.3.2.1). Catalysed by pantoate--beta-alanine ligase: G3M56_000285.

Further reactions
3-Aminopropanal => beta-Alanine. 3-Aminopropanal + NAD+ + H2O <=> beta-Alanine + NADH + H+ (R00904, EC 1.2.1.3). Catalysed by aldehyde dehydrogenase (NAD+): G3M56_005560.
Pantetheine 4'-phosphate <=> Dephospho-CoA. Dephospho-CoA + H2O <=> Pantetheine 4'-phosphate + AMP (R03036, EC 3.6.1.9). Catalysed by nucleoside triphosphate diphosphatase: mazG (G3M56_000820).
CoA + Apo-[acyl-carrier protein] => Acyl-carrier protein + Adenosine 3',5'-bisphosphate. CoA + Apo-[acyl-carrier protein] <=> Adenosine 3',5'-bisphosphate + Acyl-carrier protein (R01625, EC 2.7.8.7). Catalysed by holo-[acyl-carrier protein] synthase: acpS (G3M56_008105).
Pyruvate => (S)-2-Acetolactate. (S)-2-Acetolactate + CO2 <=> 2 Pyruvate (R00226, EC 2.2.1.6). Catalysed by acetolactate synthase I/II/III large subunit: ilvB (G3M56_000125); acetolactate synthase I/III small subunit: ilvN (G3M56_000120).
(S)-2-Acetolactate => (R)-2,3-Dihydroxy-3-methylbutanoate. (R)-2,3-Dihydroxy-3-methylbutanoate + NADP+ <=> (S)-2-Acetolactate + NADPH + H+ (R04439, EC 1.1.1.86). Catalysed by ketol-acid reductoisomerase: ilvC (G3M56_002885).
(R)-2,3-Dihydroxy-3-methylbutanoate => 3-Methyl-2-oxobutanoic acid. (R)-2,3-Dihydroxy-3-methylbutanoate <=> 3-Methyl-2-oxobutanoic acid + H2O (R04441, EC 4.2.1.9). Catalysed by dihydroxy-acid dehydratase: ilvD (G3M56_004485).
Pantetheine => Pantetheine 4'-phosphate. ATP + Pantetheine <=> ADP + Pantetheine 4'-phosphate (R02971, EC 2.7.1.33). Catalysed by type III pantothenate kinase: G3M56_002150.
N-((R)-Pantothenoyl)-L-cysteine => (R)-4'-Phosphopantothenoyl-L-cysteine. ATP + N-((R)-Pantothenoyl)-L-cysteine <=> ADP + (R)-4'-Phosphopantothenoyl-L-cysteine (R04391, EC 2.7.1.33). Catalysed by type III pantothenate kinase: G3M56_002150.

The pathway described above: Pantothenate and CoA biosynthesis - Sulfuriroseicoccus oceanibius
KEGG pathway soa00770
Class: Metabolism > Metabolism of cofactors and vitamins

Modules complete in this genome
Valine/isoleucine biosynthesis, pyruvate => valine / 2-oxobutanoate => isoleucine (M00019)
Coenzyme A biosynthesis, pantothenate => CoA (M00120)
